A KEGG organism pathway
Organism: Ligilactobacillus acidipiscis (Prokaryotes > Bacteria > Bacilli > Ligilactobacillus)
Derived from the reference map by orthology, which does not show that the pathway is active here.

## Reaction sequence 1
(1) L-Glutamate => L-Glutamyl 5-phosphate. ATP + L-Glutamate <=> ADP + L-Glutamyl 5-phosphate (R00239, EC 2.7.2.11). Catalysed by glutamate 5-kinase: LAC1533_0517.
(2) L-Glutamyl 5-phosphate => L-Glutamate 5-semialdehyde. L-Glutamate 5-semialdehyde + Orthophosphate + NADP+ <=> L-Glutamyl 5-phosphate + NADPH + H+ (R03313, EC 1.2.1.41). Catalysed by glutamate-5-semialdehyde dehydrogenase: LAC1533_0518.
(3) L-Glutamate 5-semialdehyde <=> (S)-1-Pyrroline-5-carboxylate. L-Glutamate 5-semialdehyde <=> (S)-1-Pyrroline-5-carboxylate + H2O (R03314). Non-enzymatic.
(4) (S)-1-Pyrroline-5-carboxylate <=> L-Proline. L-Proline + NADP+ <=> (S)-1-Pyrroline-5-carboxylate + NADPH + H+ (R01251, EC 1.5.1.2). Catalysed by pyrroline-5-carboxylate reductase: LAC1533_0787.

## Reaction sequence 2
(1) L-Arginine => L-Ornithine. L-Arginine + H2O <=> L-Ornithine + Urea (R00551, EC 3.5.3.1). Catalysed by arginase: LAC1533_1794.
(2) L-Ornithine => Putrescine. L-Ornithine <=> Putrescine + CO2 (R00670, EC 4.1.1.17). Catalysed by ornithine decarboxylase: LAC1533_0151.

## Further reactions
  (S)-1-Pyrroline-5-carboxylate <=> L-Proline. L-Proline + NAD+ <=> (S)-1-Pyrroline-5-carboxylate + NADH + H+ (R01248, EC 1.5.1.2). Catalysed by pyrroline-5-carboxylate reductase: LAC1533_0787.
  4-Guanidinobutanamide => 4-Guanidinobutanoate. 4-Guanidinobutanamide + H2O <=> 4-Guanidinobutanoate + Ammonia (R03180, EC 3.5.1.4). Catalysed by amidase: LAC1533_0557.
  Putrescine => N-Acetylputrescine. Acetyl-CoA + Putrescine <=> CoA + N-Acetylputrescine (R01154, EC 2.3.1.57). Catalysed by diamine N-acetyltransferase: LAC1533_0326.
  Creatinine => N-Methylhydantoin. Creatinine + H2O <=> N-Methylhydantoin + Ammonia (R02922, EC 3.5.4.21). Catalysed by cytosine/creatinine deaminase: LAC1533_0092.
  L-1-Pyrroline-3-hydroxy-5-carboxylate => Hydroxyproline. Hydroxyproline + NAD+ <=> L-1-Pyrroline-3-hydroxy-5-carboxylate + NADH + H+ (R03291, EC 1.5.1.2). Catalysed by pyrroline-5-carboxylate reductase: LAC1533_0787.
  L-1-Pyrroline-3-hydroxy-5-carboxylate => Hydroxyproline. Hydroxyproline + NADP+ <=> L-1-Pyrroline-3-hydroxy-5-carboxylate + NADPH + H+ (R03293, EC 1.5.1.2). Catalysed by pyrroline-5-carboxylate reductase: LAC1533_0787.
  Peptide => L-Proline. Peptide + H2O <=> L-Proline + Peptide (R00135, EC 3.4.11.5). Catalysed by proline iminopeptidase: LAC1533_0313, LAC1533_1841.

Name of this pathway: Arginine and proline metabolism - Ligilactobacillus acidipiscis
KEGG pathway laca00330
Class: Metabolism > Amino acid metabolism

## Modules complete in this genome
  Polyamine biosynthesis, arginine => ornithine => putrescine (M00134)
  Proline biosynthesis, glutamate => proline (M00015)
